L-methionine biosynthesis via de novo pathway in Paenibacillus whitsoniae

Class: Amino-acid biosynthesis. Proteins placed by automatic annotation (unreviewed entries).

Sub-pathway: L-homoserine from L-aspartate
Step 1 of 3: aspartate kinase (EC 2.7.2.4). Genes: dapG (EJQ19_21040, A0A3S0A939), EJQ19_10780 (A0A430JF92)
  L-aspartate + ATP = 4-phospho-L-aspartate + ADP [RHEA:23776]
Step 3 of 3: homoserine dehydrogenase (EC 1.1.1.3). Genes: EJQ19_17605 (A0A3S0A2V3)
  L-homoserine + NADP(+) = L-aspartate 4-semialdehyde + NADPH + H(+) [RHEA:15761]

Sub-pathway: L-methionine from L-homocysteine (MetE route)
Step 1 of 1: 5-methyltetrahydropteroyltriglutamate--homocysteine S-methyltransferase (EC 2.1.1.14). Genes: metE (EJQ19_00385, A0A3S0A7Z7)
  5-methyltetrahydropteroyltri-L-glutamate + L-homocysteine = tetrahydropteroyltri-L-glutamate + L-methionine [RHEA:21196]

Sub-pathway: L-methionine from L-homocysteine (MetH route)
Step 1 of 1: methionine synthase (EC 2.1.1.13). Genes: metH (EJQ19_30910, A0A3S0C4D8)
  (6S)-5-methyl-5,6,7,8-tetrahydrofolate + L-homocysteine = (6S)-5,6,7,8-tetrahydrofolate + L-methionine [RHEA:11172]

Sub-pathway: O-acetyl-L-homoserine from L-homoserine
Step 1 of 1: homoserine O-acetyltransferase (EC 2.3.1.31). Genes: metA (EJQ19_15925, A0A3S0BUQ0)
  L-homoserine + acetyl-CoA = O-acetyl-L-homoserine + CoA [RHEA:13701]
